Organism: Meyerozyma guilliermondii ATCC 6260. Proteins placed by automatic annotation (unreviewed entries).

Other members. Genes: PGUG_00691 (A5DBN6), PGUG_02945 (A5DI44)

Pathway: selenocysteinyl-tRNA(Sec) biosynthesis (aminoacyl-trna biosynthesis) in Meyerozyma guilliermondii ATCC 6260.
